A KEGG organism pathway
Organism: Haliotis rubra (blacklip abalone) (Eukaryotes > Animals > other Protostomes > Mollusks)
The steps and any description are KEGG's general ones. This genome's genes are matched to them by orthology.

## Reaction sequence 1
1) alpha-D-Glucose => alpha-D-Glucose 6-phosphate. ATP + alpha-D-Glucose <=> ADP + alpha-D-Glucose 6-phosphate (R01786, EC 2.7.1.1). Catalysed by hexokinase: 124282796, 124274593, 124274594. Alternatively: alpha-D-Glucose + ADP <=> alpha-D-Glucose 6-phosphate + AMP (R09085, EC 2.7.1.147). Catalysed by ADP-dependent glucokinase: 124275942, 124255261, 124269684.
2) alpha-D-Glucose 6-phosphate <=> D-Fructose 6-phosphate (R13199, EC 5.3.1.9). Catalysed by glucose-6-phosphate isomerase: 124282929.
3) D-Fructose 6-phosphate => D-Fructose 1,6-bisphosphate. ATP + D-Fructose 6-phosphate <=> ADP + D-Fructose 1,6-bisphosphate (R00756, EC 2.7.1.11). Catalysed by 6-phosphofructokinase 1: 124286333.
4) D-Fructose 1,6-bisphosphate <=> Glycerone phosphate + D-Glyceraldehyde 3-phosphate (R01068, EC 4.1.2.13). Catalysed by fructose-bisphosphate aldolase, class I: 124264307.
5) Glycerone phosphate <=> D-Glyceraldehyde 3-phosphate. D-Glyceraldehyde 3-phosphate <=> Glycerone phosphate (R01015, EC 5.3.1.1). Catalysed by triosephosphate isomerase (TIM): 124257492.
6) D-Glyceraldehyde 3-phosphate <=> 3-Phospho-D-glyceroyl phosphate. D-Glyceraldehyde 3-phosphate + Orthophosphate + NAD+ <=> 3-Phospho-D-glyceroyl phosphate + NADH + H+ (R01061, EC 1.2.1.12). Catalysed by glyceraldehyde 3-phosphate dehydrogenase (phosphorylating): 124285725.
7) 3-Phospho-D-glyceroyl phosphate <=> 3-Phospho-D-glycerate. ATP + 3-Phospho-D-glycerate <=> ADP + 3-Phospho-D-glyceroyl phosphate (R01512, EC 2.7.2.3). Catalysed by phosphoglycerate kinase: 124277508.
8) 3-Phospho-D-glycerate <=> 2-Phospho-D-glycerate. 2-Phospho-D-glycerate <=> 3-Phospho-D-glycerate (R01518, EC 5.4.2.11). Catalysed by 2,3-bisphosphoglycerate-dependent phosphoglycerate mutase: 124256918.
9) 2-Phospho-D-glycerate <=> Phosphoenolpyruvate. 2-Phospho-D-glycerate <=> Phosphoenolpyruvate + H2O (R00658, EC 4.2.1.11). Catalysed by enolase 1/2/3: 124271900; enolase 4: 124284086.
10) Phosphoenolpyruvate => Pyruvate. ATP + Pyruvate <=> ADP + Phosphoenolpyruvate (R00200, EC 2.7.1.40). Catalysed by pyruvate kinase: 124254210, 124254215.

## Reaction sequence 2
1) Oxaloacetate => Phosphoenolpyruvate. GTP + Oxaloacetate <=> GDP + Phosphoenolpyruvate + CO2 (R00431, EC 4.1.1.32). Catalysed by phosphoenolpyruvate carboxykinase (GTP): 124290153. Alternatively: ITP + Oxaloacetate <=> IDP + Phosphoenolpyruvate + CO2 (R00726, EC 4.1.1.32). Catalysed by phosphoenolpyruvate carboxykinase (GTP): 124290153.
2) Phosphoenolpyruvate <=> 2-Phospho-D-glycerate. Reaction R00658 (124271900, 124284086), as in step 9 of reaction sequence 1.
3) 2-Phospho-D-glycerate <=> 3-Phospho-D-glycerate. Reaction R01518 (124256918), as in step 8 of reaction sequence 1.
4) 3-Phospho-D-glycerate <=> 3-Phospho-D-glyceroyl phosphate. Reaction R01512 (124277508), as in step 7 of reaction sequence 1.
5) 3-Phospho-D-glyceroyl phosphate <=> D-Glyceraldehyde 3-phosphate. Reaction R01061 (124285725), as in step 6 of reaction sequence 1.
6) D-Glyceraldehyde 3-phosphate <=> Glycerone phosphate. Reaction R01015 (124257492), as in step 5 of reaction sequence 1.
7) Glycerone phosphate + D-Glyceraldehyde 3-phosphate <=> D-Fructose 1,6-bisphosphate. Reaction R01068 (124264307), as in step 4 of reaction sequence 1.
8) D-Fructose 1,6-bisphosphate => D-Fructose 6-phosphate. D-Fructose 1,6-bisphosphate + H2O <=> D-Fructose 6-phosphate + Orthophosphate (R00762, EC 3.1.3.11). Catalysed by fructose-1,6-bisphosphatase I: 124284580.

## Reaction sequence 3
1) Pyruvate + Thiamin diphosphate => 2-(alpha-Hydroxyethyl)thiamine diphosphate. Pyruvate + Thiamin diphosphate <=> 2-(alpha-Hydroxyethyl)thiamine diphosphate + CO2 (R00014, EC 1.2.4.1). Catalysed by pyruvate dehydrogenase E1 component subunit alpha: 124282575; pyruvate dehydrogenase E1 component subunit beta: 124276575.
2) 2-(alpha-Hydroxyethyl)thiamine diphosphate + Enzyme N6-(lipoyl)lysine <=> [Dihydrolipoyllysine-residue acetyltransferase] S-acetyldihydrolipoyllysine + Thiamin diphosphate (R03270, EC 1.2.4.1). Catalysed by pyruvate dehydrogenase E1 component subunit alpha: 124282575; pyruvate dehydrogenase E1 component subunit beta: 124276575.
3) [Dihydrolipoyllysine-residue acetyltransferase] S-acetyldihydrolipoyllysine <=> Acetyl-CoA + Enzyme N6-(dihydrolipoyl)lysine. Acetyl-CoA + Enzyme N6-(dihydrolipoyl)lysine <=> CoA + [Dihydrolipoyllysine-residue acetyltransferase] S-acetyldihydrolipoyllysine (R02569, EC 2.3.1.12). Catalysed by pyruvate dehydrogenase E2 component (dihydrolipoyllysine-residue acetyltransferase): 124281228.
Alternative to steps 1-3: Pyruvate => Acetyl-CoA. Pyruvate + CoA + NAD+ <=> Acetyl-CoA + CO2 + NADH + H+ (R00209, EC 1.2.1.104). Catalysed by pyruvate dehydrogenase E1 component subunit alpha: 124282575; pyruvate dehydrogenase E1 component subunit beta: 124276575; dihydrolipoyl dehydrogenase: 124254673; pyruvate dehydrogenase E2 component (dihydrolipoyllysine-residue acetyltransferase): 124281228.
4) Enzyme N6-(dihydrolipoyl)lysine <=> Enzyme N6-(lipoyl)lysine. Enzyme N6-(dihydrolipoyl)lysine + NAD+ <=> Enzyme N6-(lipoyl)lysine + NADH + H+ (R07618, EC 1.8.1.4). Catalysed by dihydrolipoyl dehydrogenase: 124254673.

## Further reactions
alpha-D-Glucose <=> beta-D-Glucose (R01602, EC 5.1.3.3). Catalysed by aldose 1-epimerase: 124279307, 124279353, 124279358, 124273680, 124273714, 124273715, 124273719.
beta-D-Glucose => beta-D-Glucose 6-phosphate. ATP + beta-D-Glucose <=> ADP + beta-D-Glucose 6-phosphate (R01600, EC 2.7.1.1). Catalysed by hexokinase: 124282796, 124274593, 124274594.
beta-D-Glucose <=> beta-D-Glucose 6-phosphate. beta-D-Glucose + ADP <=> beta-D-Glucose 6-phosphate + AMP (R09086, EC 2.7.1.147). Catalysed by ADP-dependent glucokinase: 124275942, 124255261, 124269684.
alpha-D-Glucose 6-phosphate => alpha-D-Glucose. alpha-D-Glucose 6-phosphate + H2O <=> alpha-D-Glucose + Orthophosphate (R01788, EC 3.1.3.9). Catalysed by glucose-6-phosphatase: 124272471.
alpha-D-Glucose 6-phosphate <=> beta-D-Glucose 6-phosphate (R02739, EC 5.1.3.15, 5.3.1.9). Catalysed by glucose-6-phosphate 1-epimerase: 124280392; glucose-6-phosphate isomerase: 124282929.
alpha-D-Glucose 6-phosphate <=> beta-D-Fructose 6-phosphate (R02740, EC 5.3.1.9). Catalysed by glucose-6-phosphate isomerase: 124282929.
2,3-Bisphospho-D-glycerate => 2-Phospho-D-glycerate. 2,3-Bisphospho-D-glycerate + H2O <=> 2-Phospho-D-glycerate + Orthophosphate (R09532, EC 3.1.3.80). Catalysed by multiple inositol-polyphosphate phosphatase / 2,3-bisphosphoglycerate 3-phosphatase: 124286736.
Acetate => Acetyl-CoA. ATP + Acetate + CoA <=> AMP + Diphosphate + Acetyl-CoA (R00235, EC 6.2.1.1). Catalysed by acetyl-CoA synthetase: 124275494, 124255251, 124283928.
Acetaldehyde <=> Acetate. Acetaldehyde + NAD+ + H2O <=> Acetate + NADH + H+ (R00710, EC 1.2.1.3). Catalysed by aldehyde dehydrogenase (NAD+): 124253059, 124288952, 124266422, 124267498, 124262282; aldehyde dehydrogenase family 9 member A1: 124264878; aldehyde dehydrogenase family 7 member A1: 124268093.
Ethanol <=> Acetaldehyde. Ethanol + NAD+ <=> Acetaldehyde + NADH + H+ (R00754, EC 1.1.1.1). Catalysed by S-(hydroxymethyl)glutathione dehydrogenase / alcohol dehydrogenase: 124291761.
D-Glucose 1-phosphate <=> alpha-D-Glucose 6-phosphate (R00959, EC 5.4.2.2). Catalysed by phosphoglucomutase: 124261968; phosphoglucomutase / phosphopentomutase: 124271916.

## Compounds on the reference map, across all species
Pyruvate; Acetyl-CoA; D-Glucose; Acetate; Oxaloacetate; Thiamin diphosphate; Phosphoenolpyruvate; Acetaldehyde; D-Fructose 6-phosphate; D-Glucose 1-phosphate; Glycerone phosphate; D-Glyceraldehyde 3-phosphate; (S)-Lactate; 3-Phospho-D-glycerate; beta-D-Glucose; 3-Phospho-D-glyceroyl phosphate; alpha-D-Glucose; D-Fructose 1,6-bisphosphate; Ethanol; 2-Phospho-D-glycerate; alpha-D-Glucose 6-phosphate; 2,3-Bisphospho-D-glycerate; beta-D-Glucose 6-phosphate; Salicin; 2-(alpha-Hydroxyethyl)thiamine diphosphate; Arbutin; Arbutin 6-phosphate; Salicin 6-phosphate; Enzyme N6-(lipoyl)lysine; Enzyme N6-(dihydrolipoyl)lysine; [Dihydrolipoyllysine-residue acetyltransferase] S-acetyldihydrolipoyllysine

The pathway described above: Glycolysis / Gluconeogenesis - Haliotis rubra (blacklip abalone)
KEGG pathway hrj00010
Class: Metabolism > Carbohydrate metabolism

Glycolysis is the process of converting glucose into pyruvate and generating small amounts of ATP (energy) and NADH (reducing power). It is a central pathway that produces important precursor metabolites: six-carbon compounds of glucose-6P and fructose-6P and three-carbon compounds of glycerone-P, glyceraldehyde-3P, glycerate-3P, phosphoenolpyruvate, and pyruvate. Acetyl-CoA, another important precursor metabolite, is produced by oxidative decarboxylation of pyruvate. When the enzyme genes of this pathway are examined in completely sequenced genomes, the reaction steps of three-carbon compounds from glycerone-P to pyruvate form a conserved core module, which is found in almost all organisms and which sometimes contains operon structures in bacterial genomes. Gluconeogenesis is a synthesis pathway of glucose from noncarbohydrate precursors. It is essentially a reversal of glycolysis with minor variations of alternative paths.

## Modules complete in this genome
Glycolysis, core module involving three-carbon compounds (M00002)
Gluconeogenesis, oxaloacetate => fructose-6P (M00003)
Glycolysis (Embden-Meyerhof pathway), glucose => pyruvate (M00001)
Pyruvate oxidation, pyruvate => acetyl-CoA (M00307)

## Related pathways
Citrate cycle (TCA cycle); Pentose phosphate pathway; Starch and sucrose metabolism; Pyruvate metabolism; Propanoate metabolism
